# Drug metabolism - other enzymes - Bombus terrestris (buff-tailed bumblebee)
KEGG pathway bter00983
Organism: Bombus terrestris (buff-tailed bumblebee) (Eukaryotes > Animals > Insects > Hymenoptera)
The steps and any description are KEGG's general ones. This genome's genes are matched to them by orthology.
Class: Metabolism > Xenobiotics biodegradation and metabolism

Reactions:
* 5'-Deoxy-5-fluorocytidine => Doxifluridine (JP19/INN). 5'-Deoxy-5-fluorocytidine + H2O <=> 5'-Deoxy-5-fluorouridine + Ammonia (R08221, EC 3.5.4.5). Catalysed by cytidine deaminase: 100650004.
* Fluorouracil (JP19/USP/INN) => 5,6-Dihydro-5-fluorouracil. 5-FU + NADPH + H+ <=> 5,6-Dihydro-5-fluorouracil + NADP+ (R08226, EC 1.3.1.2). Catalysed by dihydropyrimidine dehydrogenase (NADP+): su(r) (100643616).
* 5,6-Dihydro-5-fluorouracil => alpha-Fluoro-beta-ureidopropionic acid. 5,6-Dihydro-5-fluorouracil + H2O <=> alpha-Fluoro-beta-ureidopropionic acid (R08227, EC 3.5.2.2). Catalysed by dihydropyrimidinase: CRMP (100648273).
* alpha-Fluoro-beta-ureidopropionic acid => alpha-Fluoro-beta-alanine. alpha-Fluoro-beta-ureidopropionic acid + H2O <=> alpha-Fluoro-beta-alanine + CO2 + Ammonia (R08228, EC 3.5.1.6). Catalysed by beta-ureidopropionase: pyd3 (100647051).
* Fluorouracil (JP19/USP/INN) <=> 5-Fluorouridine. 5-FU + alpha-D-Ribose 1-phosphate <=> 5-Fluorouridine + Orthophosphate (R08229, EC 2.4.2.3). Catalysed by uridine phosphorylase: 100646810.
* 5-Fluorouridine => 5-Fluorouridine monophosphate. 5-Fluorouridine + ATP <=> 5-Fluorouridine monophosphate + ADP (R08232, EC 2.7.1.48). Catalysed by uridine kinase: l(2)k01209 (100642853), Uck (100643437).
* 5-Fluorouridine monophosphate => 5-Fluorouridine diphosphate. ATP + 5-Fluorouridine monophosphate <=> ADP + 5-Fluorouridine diphosphate (R11891, EC 2.7.4.14). Catalysed by UMP-CMP kinase: Dak1 (100643649).
* 5-Fluorouridine diphosphate => 5-Fluorodeoxyuridine diphosphate. 5-Fluorodeoxyuridine diphosphate + Thioredoxin disulfide + H2O <=> 5-Fluorouridine diphosphate + Thioredoxin (R11893, EC 1.17.4.1). Catalysed by ribonucleoside-diphosphate reductase subunit M1: RnrL (100648861); ribonucleoside-diphosphate reductase subunit M2: RnrS (100646244).
* 5-Fluorodeoxyuridine diphosphate => 5-Fluorodeoxyuridine triphosphate. ATP + 5-Fluorodeoxyuridine diphosphate <=> ADP + 5-Fluorodeoxyuridine triphosphate (R11895, EC 2.7.4.6). Catalysed by nucleoside-diphosphate kinase: nmdyn-D7 (100648716), 100651352, awd (100650525).
* 5-Fluorodeoxyuridine monophosphate => 5-Fluorodeoxyuridine diphosphate. ATP + 5-Fluorodeoxyuridine monophosphate <=> ADP + 5-Fluorodeoxyuridine diphosphate (R11892, EC 2.7.4.14). Catalysed by UMP-CMP kinase: Dak1.
* 5-Fluorouridine diphosphate => 5-Fluorouridine triphosphate. ATP + 5-Fluorouridine diphosphate <=> ADP + 5-Fluorouridine triphosphate (R11894, EC 2.7.4.6). Catalysed by nucleoside-diphosphate kinase: nmdyn-D7, 100651352, awd.
* Fluorouracil (JP19/USP/INN) => 5-Fluorouridine monophosphate. 5-FU + 5-Phospho-alpha-D-ribose 1-diphosphate <=> 5-Fluorouridine monophosphate + Diphosphate (R08231, EC 2.4.2.10). Catalysed by uridine monophosphate synthetase: 100651419.
* Mercaptopurine (INN) => 6-Thiourate. 6-Mercaptopurine + 2 H2O + 2 Oxygen <=> 6-Thiourate + 2 Hydrogen peroxide (R08235, EC 1.17.3.2). Catalysed by xanthine dehydrogenase/oxidase: 100645396, ry (100650366).
* 6-Thioinosine-5'-monophosphate => 6-Thioxanthine 5'-monophosphate. 6-Thioinosine-5'-monophosphate + NAD+ + H2O <=> 6-Thioxanthine 5'-monophosphate + NADH + H+ (R08240, EC 1.1.1.205). Catalysed by IMP dehydrogenase: ras (100646502), 100644387.
* 6-Thioxanthine 5'-monophosphate => 6-Thioguanosine monophosphate. 6-Thioxanthine 5'-monophosphate + ATP + L-Glutamine + H2O <=> 6-Thioguanosine monophosphate + AMP + Diphosphate + L-Glutamate (R08244, EC 6.3.5.2). Catalysed by GMP synthase (glutamine-hydrolysing): bur (100646269).
* 6-Mercaptopurine ribonucleoside triphosphate => 6-Thioinosine-5'-monophosphate. 6-Mercaptopurine ribonucleoside triphosphate + H2O <=> 6-Thioinosine-5'-monophosphate + Diphosphate (R08243, EC 3.6.1.66). Catalysed by XTP/dITP diphosphohydrolase: 100643708.
* Hepatotoxins => R-S-Glutathione. Hepatotoxins + Glutathione <=> R-S-Glutathione (R11905, EC 2.5.1.18). Catalysed by glutathione S-transferase: 100646009, 100650118, 100651606, gfzf (100646355), 100644200, 100652331, 100645775, 105667074, 100649682.
* SN-38 => SN38 glucuronide. SN-38 + UDP-glucuronate <=> SN38 glucuronide + UDP (R08259, EC 2.4.1.17). Catalysed by glucuronosyltransferase: 100645384, 100645683, 100645567, 100647646, 100647883, 100648003, 100649407, 100646290, 100642358, 100651802.
* SN38 glucuronide => SN-38. SN38 glucuronide + H2O <=> SN-38 + D-Glucuronate (R08260, EC 3.2.1.31). Catalysed by beta-glucuronidase: 100649299.
